Lysine degradation in Drosophila erecta
Subsystem of Path2Models BMID000000140528, a genome-scale metabolic model of Drosophila erecta. It holds 19 reactions and 37 genes.
The model assigns no subsystems; reactions are grouped by the KEGG pathway of their KEGG reaction, so a group may be only a fragment of its pathway. Arrows are two-way because the pipeline did not curate directions.

1. (S)-3-Hydroxybutanoyl-CoA hydro-lyase (MNXR1863_i), EC 4.2.1.-, 4.2.1.116, 4.2.1.17, 4.2.1.55
   H2O + crotonoyl-CoA(4-) <-> (S)-3-hydroxybutanoyl-CoA(4-)  (intracellular)
   Genes: Echs1 or Mtpalpha

2. Acetyl-CoA:acetyl-CoA C-acetyltransferase (MNXR341_i), EC 2.3.1.16, 2.3.1.9
   CoA + acetoacetyl-CoA(4-) <-> 2 acetyl-CoA(4-)  (intracellular)
   Genes: Acat2 or Acat1

3. N6-(L-1,3-Dicarboxypropyl)-L-lysine:NADP+ oxidoreductase (L-lysine-forming) (MNXR4762_i), EC 1.5.1.7, 1.5.1.8
   H2O + L-saccharopine + NADP(+) <-> H(+) + 2-oxoglutarate + NADPH + L-lysinium(1+)  (intracellular)
   Genes: LKRSDH

4. 4-Trimethylammoniobutanoate,2-oxoglutarate:oxygen oxidoreductase (3-hydroxylating) (MNXR33463_i), EC 1.14.11.1
   CO(2) + succinate(2-) + carnitine <-> 2-oxoglutarate + dioxygen + 4-(trimethylammonio)butanoate  (intracellular)
   Genes: LOC6550626 or LOC6549465

5. 4-Trimethylammoniobutanal:NAD+ 1-oxidoreductase (MNXR6959_i), EC 1.2.1.3, 1.2.1.47
   H2O + NAD(+) + 4-trimethylammoniobutanal <-> 2 H(+) + NADH(2-) + 4-(trimethylammonio)butanoate  (intracellular)
   Genes: LOC6555046 or Aldh7A1 or Aldh

6. N6-(L-1,3-Dicarboxypropyl)-L-lysine:NAD+ oxidoreductase (MNXR32776_i), EC 1.5.1.9
   H2O + L-saccharopine + NAD(+) <-> H(+) + NADH(2-) + allysine zwitterion + L-glutamate  (intracellular)
   Genes: LKRSDH

7. L-2-Aminoadipate-6-semialdehyde:NAD+ 6-oxidoreductase (MNXR321_i), EC 1.2.1.-, 1.2.1.31
   H2O + allysine zwitterion + NAD(+) <-> 2 H(+) + NADH(2-) + L-2-aminoadipate  (intracellular)
   Genes: Aldh7A1

8. L-2-Aminoadipate-6-semialdehyde:NADP+ 6-oxidoreductase (MNXR5503_i), EC 1.2.1.31
   H2O + allysine zwitterion + NADP(+) <-> 2 H(+) + L-2-aminoadipate + NADPH  (intracellular)
   Genes: Aldh7A1

9. Butanoyl-CoA:(acceptor) 2,3-oxidoreductase (MNXR410_i), EC 1.3.1.44, 1.3.8.1, 1.3.99.2
   H(+) + NADH(2-) + crotonoyl-CoA(4-) <-> butanoyl-CoA + NAD(+)  (intracellular)
   Genes: Arc42 or LOC6545091 or Mcad or LOC6551554 or LOC6549492 or ACOX1 or Acox57D-p or Acox57D-d or Acox3

10. N6-(L-1,3-Dicarboxypropyl)-L-lysine:NAD+ oxidoreductase (L-lysine-forming) (MNXR4761_i), EC 1.5.1.7
   H2O + L-saccharopine + NAD(+) <-> H(+) + NADH(2-) + 2-oxoglutarate + L-lysinium(1+)  (intracellular)
   Genes: LKRSDH

11. N6,N6,N6-Trimethyl-L-lysine,2-oxoglutarate:oxygen oxidoreductase (3-hydroxylating) (MNXR5104_i), EC 1.14.11.8
   CO(2) + succinate(2-) + 3-hydroxy-N(6),N(6),N(6)-trimethyl-L-lysine zwitterion <-> N(6),N(6),N(6)-trimethyl-L-lysine + 2-oxoglutarate + dioxygen  (intracellular)
   Genes: Tmlh

12. Protein lysine,2-oxoglutarate:oxygen oxidoreductase (5-hydroxylating) (MNXR59482_i), EC 1.14.11.4
   CO(2) + H2O + succinate(2-) + a [procollagen]-5-hydroxy-L-lysine <-> 2-oxoglutarate + dioxygen + Protein lysine  (intracellular)
   Genes: Plod

13. R03875 (MNXR59554_i), EC 2.1.1.43, 2.1.1.59, 2.1.1.60
   H(+) + S-adenosyl-L-homocysteine + Protein N6-methyl-L-lysine <-> S-adenosyl-L-methionine + Protein lysine  (intracellular)
   Genes: Dere_GG11901 or NSD or LOC6555719 or Hmt4-20 or G9a or ash1 or gpp or Set8 or LOC6551945 or Set2 or egg or trx

14. S-adenosyl-L-methionine:cytochrome-c-L-lysine N6-methyltransferase (MNXR59727_i), EC 2.1.1.43, 2.1.1.59, 2.1.1.60
   S-adenosyl-L-homocysteine + protein N6,N6-dimethyl-L-lysine <-> S-adenosyl-L-methionine + Protein N6-methyl-L-lysine  (intracellular)
   Genes: Dere_GG11901 or NSD or LOC6555719 or Hmt4-20 or G9a or ash1 or gpp or Set8 or LOC6551945 or Set2 or egg or trx

15. S-adenosyl-L-methionine:cytochrome-c-L-lysine N6-methyltransferase (MNXR3350_i), EC 2.1.1.43, 2.1.1.59, 2.1.1.60
   S-adenosyl-L-homocysteine + Protein N6,N6,N6-trimethyl-L-lysine <-> S-adenosyl-L-methionine + protein N6,N6-dimethyl-L-lysine  (intracellular)
   Genes: Dere_GG11901 or NSD or LOC6555719 or Hmt4-20 or G9a or ash1 or gpp or Set8 or LOC6551945 or Set2 or egg or trx

16. N6-(L-1,3-Dicarboxypropyl)-L-lysine:NADP+ oxidoreductase (MNXR32358_i), EC 1.5.1.10, 1.5.1.9
   H2O + L-saccharopine + NADP(+) <-> H(+) + allysine zwitterion + NADPH + L-glutamate  (intracellular)
   Genes: LKRSDH

17. 2-Oxoadipate:lipoamde 2-oxidoreductase(decarboxylating and acceptor-succinylating) (MNXR48472_i), EC 1.2.4.2
   2 H(+) + 2-oxoadipate(2-) + Enzyme N6-(lipoyl)lysine <-> CO(2) + [Dihydrolipoyllysine-residue succinyltransferase] S-glutaryldihydrolipoyllysine  (intracellular)
   Genes: Nc73EF or LOC6545608

18. Glutaryl-CoA:dihydrolipoamide S-succinyltransferase (MNXR15077_i), EC 2.3.1.61
   dihydrolipoylprotein + glutaryl-CoA(5-) <-> CoA + [Dihydrolipoyllysine-residue succinyltransferase] S-glutaryldihydrolipoyllysine  (intracellular)
   Genes: LOC6551808

19. Glutaryl-CoA:(acceptor) 2,3-oxidoreductase (decarboxylating) (MNXR58248_i), EC 1.3.8.6, 1.3.99.7
   CO(2) + crotonoyl-CoA(4-) + a reduced electron-transfer flavoprotein <-> Electron-transferring flavoprotein + glutaryl-CoA(5-)  (intracellular)
   Genes: LOC6540908

Genes: Echs1, Mtpalpha, Acat2, Acat1, LKRSDH, LOC6550626, LOC6549465, Tmlh, Dere_GG11901, NSD, LOC6555719, Hmt4-20, G9a, ash1, gpp, Set8, LOC6551945, Set2, egg, trx, Plod, Aldh7A1, Nc73EF, LOC6545608, LOC6540908, LOC6555046, Aldh, LOC6551808, Arc42, LOC6545091, Mcad, LOC6551554, LOC6549492, ACOX1, Acox57D-p, Acox57D-d, Acox3